Chorismate biosynthesis in Vibrio xiamenensis

Class: Metabolic intermediate biosynthesis. Proteins placed by automatic annotation (unreviewed entries).

Sub-pathway: chorismate from D-erythrose 4-phosphate and phosphoenolpyruvate
Step 1 of 7: 3-deoxy-7-phosphoheptulonate synthase (EC 2.5.1.54). Genes: SAMN04488136_10593 (A0A1G7YF40), SAMN04488136_112102 (A0A1G8B306), SAMN04488136_14116 (A0A1G8GV09), SAMN04488136_14610 (A0A1G8H7K3)
  D-erythrose 4-phosphate + phosphoenolpyruvate + H2O = 7-phospho-2-dehydro-3-deoxy-D-arabino-heptonate + phosphate [RHEA:14717]
Step 2 of 7: 3-dehydroquinate synthase (EC 4.2.3.4). Genes: aroB (SAMN04488136_113106, A0A1G8BK56)
  7-phospho-2-dehydro-3-deoxy-D-arabino-heptonate = 3-dehydroquinate + phosphate [RHEA:21968]
Step 3 of 7: 3-dehydroquinate dehydratase (EC 4.2.1.10). Genes: aroQ (SAMN04488136_11393, A0A1G8BIP5)
  3-dehydroquinate = 3-dehydroshikimate + H2O [RHEA:21096]
Step 4 of 7: shikimate dehydrogenase (NADP(+)) (EC 1.1.1.25). Genes: aroE (SAMN04488136_1314, A0A1G8FK33)
  shikimate + NADP(+) = 3-dehydroshikimate + NADPH + H(+) [RHEA:17737]
Step 5 of 7: shikimate kinase (EC 2.7.1.71). Genes: aroK (SAMN04488136_113107, A0A1G8BJT6)
  shikimate + ATP = 3-phosphoshikimate + ADP + H(+) [RHEA:13121]
Step 6 of 7: 3-phosphoshikimate 1-carboxyvinyltransferase (EC 2.5.1.19). Genes: aroA (SAMN04488136_10785, A0A1G7Z9W7)
  3-phosphoshikimate + phosphoenolpyruvate = 5-O-(1-carboxyvinyl)-3-phosphoshikimate + phosphate [RHEA:21256]
Step 7 of 7: chorismate synthase (EC 4.2.3.5). Genes: aroC (SAMN04488136_118103, A0A1G8D6A6)
  5-O-(1-carboxyvinyl)-3-phosphoshikimate = chorismate + phosphate [RHEA:21020]
